A KEGG organism pathway
Organism: Promicromonospora sp. Populi (Prokaryotes > Bacteria > Actinomycetota > Promicromonospora)
The steps and any description are KEGG's general ones. This genome's genes are matched to them by orthology.
Only part of this genome's gene assignments is listed here.

Genes:
- AB1046_16805: DNA-3-methyladenine glycosylase I [K01246; EC 3.2.2.20]
- ligA (AB1046_11780): DNA ligase (NAD+) [K01972; EC 6.5.1.2]
- polA (AB1046_06095): DNA polymerase I [K02335; EC 2.7.7.7]
- nth (AB1046_14605): endonuclease III [K10773; EC 3.2.2.-, 4.2.99.18]

This pathway is Base excision repair - Promicromonospora sp. Populi.
KEGG pathway prou03410
Class: Genetic Information Processing > Replication and repair
